L-lysine degradation X in Paragemmobacter aquarius
Subsystem of Gemmobacter-aquarius (paromita98/RECONSTRUCTION-OF-GENOME-SCALE-METABOLIC-MODEL), a genome-scale metabolic model of Paragemmobacter aquarius. It holds 9 reactions and 17 genes.

1. L-lysine carboxy-lyase (cadaverine-forming) (rxn00322_c0), EC 4.1.1.18
   H+ + L-Lysine => CO2 + Cadaverine  (cytosol)

2. 3-aminopropanal:NAD+ oxidoreductase (rxn00653_c0), EC 1.2.1.19, 1.5.1.35
   2 H+ + NADH + beta-Alanine <=> H2O + NAD + 3-Aminopropanal  (cytosol)
   Genes: NZ_CP028918_1_1433937_1432510 or NZ_CP028918_1_2025746_2024340 or NZ_CP028918_1_2453757_2452324 or NZ_CP028918_1_3376323_3377738 or NZ_CP028918_1_498095_499534 or NZ_CP028918_1_542245_540866 or NZ_CP028918_1_722576_724012

3. putrescine:2-oxoglutarate aminotransferase (rxn00856_c0), EC 2.6.1.82
   2-Oxoglutarate + Putrescine => L-Glutamate + 4-Aminobutanal  (cytosol)
   Genes: NZ_CP028918_1_2634233_2633073

4. 5-Aminopentanoate:2-oxoglutarate aminotransferase (rxn01631_c0), EC 2.6.1.48
   2-Oxoglutarate + 5-Aminopentanoate <=> L-Glutamate + 5-Oxopentanoate  (cytosol)
   Genes: NZ_CP028918_1_2462265_2463521

5. glutarate-semialdehyde:NAD+ oxidoreductase (rxn01729_c0), EC 1.2.1.20
   H2O + NAD + 5-Oxopentanoate <=> 2 H+ + NADH + Glutarate  (cytosol)
   Genes: NZ_CP028918_1_1433937_1432510 or NZ_CP028918_1_2025746_2024340 or NZ_CP028918_1_2453760_2452339 or NZ_CP028918_1_2854631_2855980 or NZ_CP028918_1_3376311_3377729 or NZ_CP028918_1_498095_499534 or NZ_CP028918_1_542245_540866 or NZ_CP028918_1_722600_724018

6. 4-aminobutanal:NAD+ 1-oxidoreductase (rxn01851_c0), EC 1.2.1.19, 1.5.1.35
   H2O + NAD + 4-Aminobutanal => 2 H+ + NADH + GABA  (cytosol)
   Genes: NZ_CP028918_1_1433937_1432510 or NZ_CP028918_1_2025746_2024340 or NZ_CP028918_1_2453757_2452324 or NZ_CP028918_1_3376323_3377738 or NZ_CP028918_1_498095_499534 or NZ_CP028918_1_542245_540866 or NZ_CP028918_1_722600_724018

7. rxn05118 (rxn05118_c0), EC 2.6.1.82
   4-Aminobutanal <=> H2O + 1-Pyrroline  (cytosol)
   Genes: NZ_CP028918_1_2634233_2633073

8. 1-pyrroline dehydrogenase (rxn13788_c0), EC 1.2.1.19, 1.5.1.35
   2 H2O + NAD + 1-Pyrroline => 2 H+ + NADH + GABA  (cytosol)
   Genes: NZ_CP028918_1_1433937_1432510 or NZ_CP028918_1_2453730_2452324 or NZ_CP028918_1_498095_499534 or NZ_CP028918_1_542245_540866 or NZ_CP028918_1_722600_724018

9. succinyl-CoA:3-hydroxy-3-methylglutarate CoA-transferase (rxn01503_c0), EC 2.8.3.13
   Succinyl-CoA + Meglutol <=> Succinate + HMG-CoA  (cytosol)
   Genes: NZ_CP028918_1_1816368_1817513 or NZ_CP028918_1_2811745_2810624 or NZ_CP028918_1_29554_30657

Genes: NZ_CP028918_1_1433937_1432510, NZ_CP028918_1_2025746_2024340, NZ_CP028918_1_2453757_2452324, NZ_CP028918_1_3376323_3377738, NZ_CP028918_1_498095_499534, NZ_CP028918_1_542245_540866, NZ_CP028918_1_722576_724012, NZ_CP028918_1_2634233_2633073, NZ_CP028918_1_1816368_1817513, NZ_CP028918_1_2811745_2810624, NZ_CP028918_1_29554_30657, NZ_CP028918_1_2462265_2463521, NZ_CP028918_1_2453760_2452339, NZ_CP028918_1_2854631_2855980, NZ_CP028918_1_3376311_3377729, NZ_CP028918_1_722600_724018, NZ_CP028918_1_2453730_2452324